Organism: Nitrosotalea devaniterrae. Proteins placed by automatic annotation (unreviewed entries).

Sub-pathway: CoA from (R)-pantothenate
Step 3 of 5: phosphopantothenoylcysteine decarboxylase (EC 4.1.1.36); phosphopantothenate--cysteine ligase (CTP) (EC 6.3.2.5). Genes: coaB (NDEV_2030, A0A128A634)
  N-[(R)-4-phosphopantothenoyl]-L-cysteine + H(+) = (R)-4'-phosphopantetheine + CO2 [RHEA:16793]
  (R)-4'-phosphopantothenate + L-cysteine + CTP = N-[(R)-4-phosphopantothenoyl]-L-cysteine + CMP + diphosphate + H(+) [RHEA:19397]
Step 4 of 5: pantetheine-phosphate adenylyltransferase (EC 2.7.7.3). Genes: coaD (NDEV_1761, A0A128A587)
  (R)-4'-phosphopantetheine + ATP + H(+) = 3'-dephospho-CoA + diphosphate [RHEA:19801]

Not placed at a step:
Member: 3-methyl-2-oxobutanoate hydroxymethyltransferase (EC 2.1.2.11). Genes: panB (NDEV_2029, A0A128A626)
  (6R)-5,10-methylene-5,6,7,8-tetrahydrofolate + 3-methyl-2-oxobutanoate + H2O = 2-dehydropantoate + (6S)-5,6,7,8-tetrahydrofolate [RHEA:11824]
Member: 4-phosphopantoate--beta-alanine ligase (EC 6.3.2.36). Genes: pps (NDEV_2028, A0A128A611)
  (R)-4-phosphopantoate + beta-alanine + ATP = (R)-4'-phosphopantothenate + AMP + diphosphate + H(+) [RHEA:27930]
Member: pantoate kinase (EC 2.7.1.169). Genes: pok (NDEV_2027, A0A128A617)
  (R)-pantoate + ATP = (R)-4-phosphopantoate + ADP + H(+) [RHEA:28246]
Member: GTP-dependent dephospho-CoA kinase (EC 2.7.1.237). Genes: NDEV_1216 (A0A128A3R0)
  3'-dephospho-CoA + GTP = GDP + CoA + H(+) [RHEA:61156]

Pathway: coenzyme A biosynthesis (cofactor biosynthesis) in Nitrosotalea devaniterrae.
